Organism: Streptomyces benahoarensis. Proteins placed by automatic annotation (unreviewed entries).

Sub-pathway: D-fructose 6-phosphate from N-acetylneuraminate
Step 5 of 5: glucosamine-6-phosphate deaminase (EC 3.5.99.6). Genes: nagB (FNZ23_05935, A0A553ZP70)
  alpha-D-glucosamine 6-phosphate + H2O = beta-D-fructose 6-phosphate + NH4(+) [RHEA:12172]

Pathway: N-acetylneuraminate degradation (amino-sugar metabolism) in Streptomyces benahoarensis.
